One subsystem of Tetrapisispora_blattae (Yeast-Species-GEMs, models), a genome-scale metabolic model of Henningerozyma blattae: 572 reactions and 40 genes (part 5 of 5).

reaction | equation | compartment | EC | gene rule | PMID
PS decarboxylase (1-16:0, 2-16:1), vacuolar membrane | phosphatidyl-L-serine (1-16:0, 2-16:1) + H+ -> CO2 + phosphatidylethanolamine (1-16:0, 2-16:1) | vacuolar membrane | 4.1.1.65 | PSD2 [I2H804_TETBL] | -
PS decarboxylase (1-16:1, 2-16:1), vacuolar membrane | H+ + phosphatidyl-L-serine (1-16:1, 2-16:1) -> CO2 + phosphatidylethanolamine (1-16:1, 2-16:1) | vacuolar membrane | 4.1.1.65 | PSD2 [I2H804_TETBL] | -
PS decarboxylase (1-18:0, 2-16:1), vacuolar membrane | H+ + phosphatidyl-L-serine (1-18:0, 2-16:1) -> CO2 + phosphatidylethanolamine (1-18:0, 2-16:1) | vacuolar membrane | 4.1.1.65 | PSD2 [I2H804_TETBL] | -
PS decarboxylase (1-18:1, 2-16:1), vacuolar membrane | H+ + phosphatidyl-L-serine (1-18:1, 2-16:1) -> CO2 + phosphatidylethanolamine (1-18:1, 2-16:1) | vacuolar membrane | 4.1.1.65 | PSD2 [I2H804_TETBL] | -
PS decarboxylase (1-16:0, 2-18:1), vacuolar membrane | H+ + phosphatidyl-L-serine (1-16:0, 2-18:1) -> CO2 + phosphatidylethanolamine (1-16:0, 2-18:1) | vacuolar membrane | 4.1.1.65 | PSD2 [I2H804_TETBL] | -
PS decarboxylase (1-16:1, 2-18:1), vacuolar membrane | H+ + phosphatidyl-L-serine (1-16:1, 2-18:1) -> CO2 + phosphatidylethanolamine (1-16:1, 2-18:1) | vacuolar membrane | 4.1.1.65 | PSD2 [I2H804_TETBL] | -
PS decarboxylase (1-18:0, 2-18:1), vacuolar membrane | H+ + phosphatidyl-L-serine (1-18:0, 2-18:1) -> CO2 + phosphatidylethanolamine (1-18:0, 2-18:1) | vacuolar membrane | 4.1.1.65 | PSD2 [I2H804_TETBL] | -
PS decarboxylase (1-18:1, 2-18:1), vacuolar membrane | H+ + phosphatidyl-L-serine (1-18:1, 2-18:1) -> CO2 + phosphatidylethanolamine (1-18:1, 2-18:1) | vacuolar membrane | 4.1.1.65 | PSD2 [I2H804_TETBL] | -
PC phospholipase B (1-16:0, 2-16:1), cell envelope | phosphatidylcholine (1-16:0, 2-16:1) + H2O -> H+ + 1-acylglycerophosphocholine (16:0) + palmitoleate | cell envelope | 3.1.1.5 | PLB1 [YMR008C] | -
LPC phospholipase B (16:0), cell envelope | H2O + 1-acylglycerophosphocholine (16:0) -> H+ + sn-glycero-3-phosphocholine + palmitate | cell envelope | 3.1.1.5 | PLB1 [YMR008C] | -
PC phospholipase B (1-16:1, 2-16:1), cell envelope | H2O + phosphatidylcholine (1-16:1, 2-16:1) -> H+ + palmitoleate + 1-acylglycerophosphocholine (16:1) | cell envelope | 3.1.1.5 | PLB1 [YMR008C] | -
LPC phospholipase B (16:1), cell envelope | H2O + 1-acylglycerophosphocholine (16:1) -> H+ + sn-glycero-3-phosphocholine + palmitoleate | cell envelope | 3.1.1.5 | PLB1 [YMR008C] | -
PC phospholipase B (1-18:0, 2-16:1), cell envelope | H2O + phosphatidylcholine (1-18:0, 2-16:1) -> H+ + palmitoleate + 1-acylglycerophosphocholine (18:0) | cell envelope | 3.1.1.5 | PLB1 [YMR008C] | -
LPC phospholipase B (18:0), cell envelope | H2O + 1-acylglycerophosphocholine (18:0) -> H+ + sn-glycero-3-phosphocholine + stearate | cell envelope | 3.1.1.5 | PLB1 [YMR008C] | -
PC phospholipase B (1-18:1, 2-16:1), cell envelope | H2O + phosphatidylcholine (1-18:1, 2-16:1) -> H+ + palmitoleate + 1-acylglycerophosphocholine (18:1) | cell envelope | 3.1.1.5 | PLB1 [YMR008C] | -
LPC phospholipase B (18:1), cell envelope | H2O + 1-acylglycerophosphocholine (18:1) -> H+ + sn-glycero-3-phosphocholine + oleate | cell envelope | 3.1.1.5 | PLB1 [YMR008C] | -
PC phospholipase B (1-16:0, 2-18:1), cell envelope | H2O + phosphatidylcholine (1-16:0, 2-18:1) -> H+ + 1-acylglycerophosphocholine (16:0) + oleate | cell envelope | 3.1.1.5 | PLB1 [YMR008C] | -
PC phospholipase B (1-16:1, 2-18:1), cell envelope | H2O + phosphatidylcholine (1-16:1, 2-18:1) -> H+ + 1-acylglycerophosphocholine (16:1) + oleate | cell envelope | 3.1.1.5 | PLB1 [YMR008C] | -
PC phospholipase B (1-18:0, 2-18:1), cell envelope | H2O + phosphatidylcholine (1-18:0, 2-18:1) -> H+ + 1-acylglycerophosphocholine (18:0) + oleate | cell envelope | 3.1.1.5 | PLB1 [YMR008C] | -
PC phospholipase B (1-18:1, 2-18:1), cell envelope | H2O + phosphatidylcholine (1-18:1, 2-18:1) -> H+ + 1-acylglycerophosphocholine (18:1) + oleate | cell envelope | 3.1.1.5 | PLB1 [YMR008C] | -
PE phospholipase B (1-16:0, 2-16:1), cell envelope | H2O + phosphatidylethanolamine (1-16:0, 2-16:1) -> H+ + palmitoleate + 1-acylglycerophosphoethanolamine (16:0) | cell envelope | 3.1.1.5 | PLB2 [I2H4R0_TETBL] or PLB1 [YMR008C] | -
LPE phospholipase B (16:0), cell envelope | H2O + 1-acylglycerophosphoethanolamine (16:0) -> H+ + palmitate + sn-glycero-3-phosphoethanolamine | cell envelope | 3.1.1.5 | PLB2 [I2H4R0_TETBL] or PLB1 [YMR008C] | -
PE phospholipase B (1-16:1, 2-16:1), cell envelope | H2O + phosphatidylethanolamine (1-16:1, 2-16:1) -> H+ + palmitoleate + 1-acylglycerophosphoethanolamine (16:1) | cell envelope | 3.1.1.5 | PLB2 [I2H4R0_TETBL] or PLB1 [YMR008C] | -
LPE phospholipase B (16:1), cell envelope | H2O + 1-acylglycerophosphoethanolamine (16:1) -> H+ + palmitoleate + sn-glycero-3-phosphoethanolamine | cell envelope | 3.1.1.5 | PLB2 [I2H4R0_TETBL] or PLB1 [YMR008C] | -
PE phospholipase B (1-18:0, 2-16:1), cell envelope | H2O + phosphatidylethanolamine (1-18:0, 2-16:1) -> H+ + palmitoleate + 1-acylglycerophosphoethanolamine (18:0) | cell envelope | 3.1.1.5 | PLB2 [I2H4R0_TETBL] or PLB1 [YMR008C] | -
LPE phospholipase B (18:0), cell envelope | H2O + 1-acylglycerophosphoethanolamine (18:0) -> H+ + stearate + sn-glycero-3-phosphoethanolamine | cell envelope | 3.1.1.5 | PLB2 [I2H4R0_TETBL] or PLB1 [YMR008C] | -
PE phospholipase B (1-18:1, 2-16:1), cell envelope | H2O + phosphatidylethanolamine (1-18:1, 2-16:1) -> H+ + palmitoleate + 1-acylglycerophosphoethanolamine (18:1) | cell envelope | 3.1.1.5 | PLB2 [I2H4R0_TETBL] or PLB1 [YMR008C] | -
LPE phospholipase B (18:1), cell envelope | H2O + 1-acylglycerophosphoethanolamine (18:1) -> H+ + oleate + sn-glycero-3-phosphoethanolamine | cell envelope | 3.1.1.5 | PLB2 [I2H4R0_TETBL] or PLB1 [YMR008C] | -
PE phospholipase B (1-16:0, 2-18:1), cell envelope | H2O + phosphatidylethanolamine (1-16:0, 2-18:1) -> H+ + oleate + 1-acylglycerophosphoethanolamine (16:0) | cell envelope | 3.1.1.5 | PLB2 [I2H4R0_TETBL] or PLB1 [YMR008C] | -
PE phospholipase B (1-16:1, 2-18:1), cell envelope | H2O + phosphatidylethanolamine (1-16:1, 2-18:1) -> H+ + oleate + 1-acylglycerophosphoethanolamine (16:1) | cell envelope | 3.1.1.5 | PLB2 [I2H4R0_TETBL] or PLB1 [YMR008C] | -
PE phospholipase B (1-18:0, 2-18:1), cell envelope | H2O + phosphatidylethanolamine (1-18:0, 2-18:1) -> H+ + oleate + 1-acylglycerophosphoethanolamine (18:0) | cell envelope | 3.1.1.5 | PLB2 [I2H4R0_TETBL] or PLB1 [YMR008C] | -
PE phospholipase B (1-18:1, 2-18:1), cell envelope | H2O + phosphatidylethanolamine (1-18:1, 2-18:1) -> H+ + oleate + 1-acylglycerophosphoethanolamine (18:1) | cell envelope | 3.1.1.5 | PLB2 [I2H4R0_TETBL] or PLB1 [YMR008C] | -
PS phospholipase B (1-16:0, 2-16:1), cell envelope | H2O + phosphatidyl-L-serine (1-16:0, 2-16:1) -> H+ + palmitoleate + 1-acylglycerophosphoserine (16:0) | cell envelope | 3.1.1.5 | PLB2 [I2H4R0_TETBL] or PLB3 [YOL011W] | -
LPS phospholipase B (16:0), cell envelope | H2O + 1-acylglycerophosphoserine (16:0) -> H+ + palmitate + sn-glycero-3-phosphoserine | cell envelope | 3.1.1.5 | PLB2 [I2H4R0_TETBL] or PLB3 [YOL011W] | -
PS phospholipase B (1-16:1, 2-16:1), cell envelope | H2O + phosphatidyl-L-serine (1-16:1, 2-16:1) -> H+ + palmitoleate + 1-acylglycerophosphoserine (16:1) | cell envelope | 3.1.1.5 | PLB2 [I2H4R0_TETBL] or PLB3 [YOL011W] | -
LPS phospholipase B (16:1), cell envelope | H2O + 1-acylglycerophosphoserine (16:1) -> H+ + palmitoleate + sn-glycero-3-phosphoserine | cell envelope | 3.1.1.5 | PLB2 [I2H4R0_TETBL] or PLB3 [YOL011W] | -
PS phospholipase B (1-18:0, 2-16:1), cell envelope | H2O + phosphatidyl-L-serine (1-18:0, 2-16:1) -> H+ + palmitoleate + 1-acylglycerophosphoserine (18:0) | cell envelope | 3.1.1.5 | PLB2 [I2H4R0_TETBL] or PLB3 [YOL011W] | -
LPS phospholipase B (18:0), cell envelope | H2O + 1-acylglycerophosphoserine (18:0) -> H+ + stearate + sn-glycero-3-phosphoserine | cell envelope | 3.1.1.5 | PLB2 [I2H4R0_TETBL] or PLB3 [YOL011W] | -
PS phospholipase B (1-18:1, 2-16:1), cell envelope | H2O + phosphatidyl-L-serine (1-18:1, 2-16:1) -> H+ + palmitoleate + 1-acylglycerophosphoserine (18:1) | cell envelope | 3.1.1.5 | PLB2 [I2H4R0_TETBL] or PLB3 [YOL011W] | -
LPS phospholipase B (18:1), cell envelope | H2O + 1-acylglycerophosphoserine (18:1) -> H+ + oleate + sn-glycero-3-phosphoserine | cell envelope | 3.1.1.5 | PLB2 [I2H4R0_TETBL] or PLB3 [YOL011W] | -
PS phospholipase B (1-16:0, 2-18:1), cell envelope | H2O + phosphatidyl-L-serine (1-16:0, 2-18:1) -> H+ + oleate + 1-acylglycerophosphoserine (16:0) | cell envelope | 3.1.1.5 | PLB2 [I2H4R0_TETBL] or PLB3 [YOL011W] | -
PS phospholipase B (1-16:1, 2-18:1), cell envelope | H2O + phosphatidyl-L-serine (1-16:1, 2-18:1) -> H+ + oleate + 1-acylglycerophosphoserine (16:1) | cell envelope | 3.1.1.5 | PLB2 [I2H4R0_TETBL] or PLB3 [YOL011W] | -
PS phospholipase B (1-18:0, 2-18:1), cell envelope | H2O + phosphatidyl-L-serine (1-18:0, 2-18:1) -> H+ + oleate + 1-acylglycerophosphoserine (18:0) | cell envelope | 3.1.1.5 | PLB2 [I2H4R0_TETBL] or PLB3 [YOL011W] | -
PS phospholipase B (1-18:1, 2-18:1), cell envelope | H2O + phosphatidyl-L-serine (1-18:1, 2-18:1) -> H+ + oleate + 1-acylglycerophosphoserine (18:1) | cell envelope | 3.1.1.5 | PLB2 [I2H4R0_TETBL] or PLB3 [YOL011W] | -
PI phospholipase B (1-16:0, 2-16:1), cell envelope | 1-phosphatidyl-1D-myo-inositol (1-16:0, 2-16:1) + H2O -> H+ + palmitoleate + 1-acylglycerophosphoinositol (16:0) | cell envelope | 3.1.1.5 | PLB3 [YOL011W] | -
LPI phospholipase B (16:0), cell envelope | H2O + 1-acylglycerophosphoinositol (16:0) -> H+ + palmitate + 1-(sn-glycero-3-phospho)-1D-myo-inositol | cell envelope | 3.1.1.5 | PLB3 [YOL011W] | -
PI phospholipase B (1-16:1, 2-16:1), cell envelope | 1-phosphatidyl-1D-myo-inositol (1-16:1, 2-16:1) + H2O -> H+ + palmitoleate + 1-acylglycerophosphoinositol (16:1) | cell envelope | 3.1.1.5 | PLB3 [YOL011W] | -
LPI phospholipase B (16:1), cell envelope | H2O + 1-acylglycerophosphoinositol (16:1) -> H+ + palmitoleate + 1-(sn-glycero-3-phospho)-1D-myo-inositol | cell envelope | 3.1.1.5 | PLB3 [YOL011W] | -
PI phospholipase B (1-18:0, 2-16:1), cell envelope | 1-phosphatidyl-1D-myo-inositol (1-18:0, 2-16:1) + H2O -> H+ + palmitoleate + 1-acylglycerophosphoinositol (18:0) | cell envelope | 3.1.1.5 | PLB3 [YOL011W] | -
LPI phospholipase B (18:0), cell envelope | H2O + 1-acylglycerophosphoinositol (18:0) -> H+ + stearate + 1-(sn-glycero-3-phospho)-1D-myo-inositol | cell envelope | 3.1.1.5 | PLB3 [YOL011W] | -
PI phospholipase B (1-18:1, 2-16:1), cell envelope | 1-phosphatidyl-1D-myo-inositol (1-18:1, 2-16:1) + H2O -> H+ + palmitoleate + 1-acylglycerophosphoinositol (18:1) | cell envelope | 3.1.1.5 | PLB3 [YOL011W] | -
LPI phospholipase B (18:1), cell envelope | H2O + 1-acylglycerophosphoinositol (18:1) -> H+ + oleate + 1-(sn-glycero-3-phospho)-1D-myo-inositol | cell envelope | 3.1.1.5 | PLB3 [YOL011W] | -
PI phospholipase B (1-16:0, 2-18:1), cell envelope | 1-phosphatidyl-1D-myo-inositol (1-16:0, 2-18:1) + H2O -> H+ + oleate + 1-acylglycerophosphoinositol (16:0) | cell envelope | 3.1.1.5 | PLB3 [YOL011W] | -
PI phospholipase B (1-16:1, 2-18:1), cell envelope | 1-phosphatidyl-1D-myo-inositol (1-16:1, 2-18:1) + H2O -> H+ + oleate + 1-acylglycerophosphoinositol (16:1) | cell envelope | 3.1.1.5 | PLB3 [YOL011W] | -
PI phospholipase B (1-18:0, 2-18:1), cell envelope | 1-phosphatidyl-1D-myo-inositol (1-18:0, 2-18:1) + H2O -> H+ + oleate + 1-acylglycerophosphoinositol (18:0) | cell envelope | 3.1.1.5 | PLB3 [YOL011W] | -
PI phospholipase B (1-18:1, 2-18:1), cell envelope | 1-phosphatidyl-1D-myo-inositol (1-18:1, 2-18:1) + H2O -> H+ + oleate + 1-acylglycerophosphoinositol (18:1) | cell envelope | 3.1.1.5 | PLB3 [YOL011W] | -
PC phospholipase D (1-16:0, 2-16:1), cell envelope | phosphatidylcholine (1-16:0, 2-16:1) + H2O -> choline + H+ + phosphatidate (1-16:0, 2-16:1) | cell envelope | 3.1.4.4 | SPO14 [I2H880_TETBL] | -
PC phospholipase D (1-16:1, 2-16:1), cell envelope | H2O + phosphatidylcholine (1-16:1, 2-16:1) -> choline + H+ + phosphatidate (1-16:1, 2-16:1) | cell envelope | 3.1.4.4 | SPO14 [I2H880_TETBL] | -
PC phospholipase D (1-18:0, 2-16:1), cell envelope | H2O + phosphatidylcholine (1-18:0, 2-16:1) -> choline + H+ + phosphatidate (1-18:0, 2-16:1) | cell envelope | 3.1.4.4 | SPO14 [I2H880_TETBL] | -
PC phospholipase D (1-18:1, 2-16:1), cell envelope | H2O + phosphatidylcholine (1-18:1, 2-16:1) -> choline + H+ + phosphatidate (1-18:1, 2-16:1) | cell envelope | 3.1.4.4 | SPO14 [I2H880_TETBL] | -
PC phospholipase D (1-16:0, 2-18:1), cell envelope | H2O + phosphatidylcholine (1-16:0, 2-18:1) -> choline + H+ + phosphatidate (1-16:0, 2-18:1) | cell envelope | 3.1.4.4 | SPO14 [I2H880_TETBL] | -
PC phospholipase D (1-16:1, 2-18:1), cell envelope | H2O + phosphatidylcholine (1-16:1, 2-18:1) -> choline + H+ + phosphatidate (1-16:1, 2-18:1) | cell envelope | 3.1.4.4 | SPO14 [I2H880_TETBL] | -
PC phospholipase D (1-18:0, 2-18:1), cell envelope | H2O + phosphatidylcholine (1-18:0, 2-18:1) -> choline + H+ + phosphatidate (1-18:0, 2-18:1) | cell envelope | 3.1.4.4 | SPO14 [I2H880_TETBL] | -
PC phospholipase D (1-18:1, 2-18:1), cell envelope | H2O + phosphatidylcholine (1-18:1, 2-18:1) -> choline + H+ + phosphatidate (1-18:1, 2-18:1) | cell envelope | 3.1.4.4 | SPO14 [I2H880_TETBL] | -
DGPP phosphatase (1-16:0, 2-16:1), vacuolar membrane | H2O + 1,2-diacylglycerol 3-diphosphate (1-16:0, 2-16:1) -> phosphatidate (1-16:0, 2-16:1) + phosphate + H+ | vacuolar membrane | 3.1.3.4, 3.1.3.81 | DPP1 [I2H171_TETBL] | -
PA phosphatase (1-16:0, 2-16:1), vacuolar membrane | phosphatidate (1-16:0, 2-16:1) + H2O -> phosphate + diglyceride (1-16:0, 2-16:1) | vacuolar membrane | 3.1.3.4, 3.1.3.81 | DPP1 [I2H171_TETBL] | -
DGPP phosphatase (1-16:1, 2-16:1), vacuolar membrane | H2O + 1,2-diacylglycerol 3-diphosphate (1-16:1, 2-16:1) -> phosphate + phosphatidate (1-16:1, 2-16:1) + H+ | vacuolar membrane | 3.1.3.4, 3.1.3.81 | DPP1 [I2H171_TETBL] | -
PA phosphatase (1-16:1, 2-16:1), vacuolar membrane | H2O + phosphatidate (1-16:1, 2-16:1) -> phosphate + diglyceride (1-16:1, 2-16:1) | vacuolar membrane | 3.1.3.4, 3.1.3.81 | DPP1 [I2H171_TETBL] | -
DGPP phosphatase (1-18:0, 2-16:1), vacuolar membrane | H2O + 1,2-diacylglycerol 3-diphosphate (1-18:0, 2-16:1) -> phosphate + phosphatidate (1-18:0, 2-16:1) + H+ | vacuolar membrane | 3.1.3.4, 3.1.3.81 | DPP1 [I2H171_TETBL] | -
PA phosphatase (1-18:0, 2-16:1), vacuolar membrane | H2O + phosphatidate (1-18:0, 2-16:1) -> phosphate + diglyceride (1-18:0, 2-16:1) | vacuolar membrane | 3.1.3.4, 3.1.3.81 | DPP1 [I2H171_TETBL] | -
DGPP phosphatase (1-18:1, 2-16:1), vacuolar membrane | H2O + 1,2-diacylglycerol 3-diphosphate (1-18:1, 2-16:1) -> phosphate + phosphatidate (1-18:1, 2-16:1) + H+ | vacuolar membrane | 3.1.3.4, 3.1.3.81 | DPP1 [I2H171_TETBL] | -
PA phosphatase (1-18:1, 2-16:1), vacuolar membrane | H2O + phosphatidate (1-18:1, 2-16:1) -> phosphate + diglyceride (1-18:1, 2-16:1) | vacuolar membrane | 3.1.3.4, 3.1.3.81 | DPP1 [I2H171_TETBL] | -
DGPP phosphatase (1-16:0, 2-18:1), vacuolar membrane | H2O + 1,2-diacylglycerol 3-diphosphate (1-16:0, 2-18:1) -> phosphate + phosphatidate (1-16:0, 2-18:1) + H+ | vacuolar membrane | 3.1.3.4, 3.1.3.81 | DPP1 [I2H171_TETBL] | -
PA phosphatase (1-16:0, 2-18:1), vacuolar membrane | H2O + phosphatidate (1-16:0, 2-18:1) -> phosphate + diglyceride (1-16:0, 2-18:1) | vacuolar membrane | 3.1.3.4, 3.1.3.81 | DPP1 [I2H171_TETBL] | -
DGPP phosphatase (1-16:1, 2-18:1), vacuolar membrane | H2O + 1,2-diacylglycerol 3-diphosphate (1-16:1, 2-18:1) -> phosphate + phosphatidate (1-16:1, 2-18:1) + H+ | vacuolar membrane | 3.1.3.4, 3.1.3.81 | DPP1 [I2H171_TETBL] | -
PA phosphatase (1-16:1, 2-18:1), vacuolar membrane | H2O + phosphatidate (1-16:1, 2-18:1) -> phosphate + diglyceride (1-16:1, 2-18:1) | vacuolar membrane | 3.1.3.4, 3.1.3.81 | DPP1 [I2H171_TETBL] | -
DGPP phosphatase (1-18:0, 2-18:1), vacuolar membrane | H2O + 1,2-diacylglycerol 3-diphosphate (1-18:0, 2-18:1) -> phosphate + phosphatidate (1-18:0, 2-18:1) + H+ | vacuolar membrane | 3.1.3.4, 3.1.3.81 | DPP1 [I2H171_TETBL] | -
PA phosphatase (1-18:0, 2-18:1), vacuolar membrane | H2O + phosphatidate (1-18:0, 2-18:1) -> phosphate + diglyceride (1-18:0, 2-18:1) | vacuolar membrane | 3.1.3.4, 3.1.3.81 | DPP1 [I2H171_TETBL] | -
DGPP phosphatase (1-18:1, 2-18:1), vacuolar membrane | H2O + 1,2-diacylglycerol 3-diphosphate (1-18:1, 2-18:1) -> phosphate + phosphatidate (1-18:1, 2-18:1) + H+ | vacuolar membrane | 3.1.3.4, 3.1.3.81 | DPP1 [I2H171_TETBL] | -
PA phosphatase (1-18:1, 2-18:1), vacuolar membrane | H2O + phosphatidate (1-18:1, 2-18:1) -> phosphate + diglyceride (1-18:1, 2-18:1) | vacuolar membrane | 3.1.3.4, 3.1.3.81 | DPP1 [I2H171_TETBL] | -
lysoPA phosphatase (16:0), vacuolar membrane | H2O + 1-acyl-sn-glycerol 3-phosphate (16:0) -> phosphate + 1-monoglyceride (16:0) | vacuolar membrane | 3.1.3.4, 3.1.3.81 | DPP1 [I2H171_TETBL] | -
lysoPA phosphatase (16:1), vacuolar membrane | H2O + 1-acyl-sn-glycerol 3-phosphate (16:1) -> phosphate + 1-monoglyceride (16:1) | vacuolar membrane | 3.1.3.4, 3.1.3.81 | DPP1 [I2H171_TETBL] | -
lysoPA phosphatase (18:0), vacuolar membrane | H2O + 1-acyl-sn-glycerol 3-phosphate (18:0) -> phosphate + 1-monoglyceride (18:0) | vacuolar membrane | 3.1.3.4, 3.1.3.81 | DPP1 [I2H171_TETBL] | -
lysoPA phosphatase (18:1), vacuolar membrane | H2O + 1-acyl-sn-glycerol 3-phosphate (18:1) -> phosphate + 1-monoglyceride (18:1) | vacuolar membrane | 3.1.3.4, 3.1.3.81 | DPP1 [I2H171_TETBL] | -
TAG lipase (1-16:0, 2-16:1, 3-16:0), lipid particle | triglyceride (1-16:0, 2-16:1, 3-16:0) + H2O -> H+ + palmitate + diglyceride (1-16:0, 2-16:1) | lipid particle | 3.1.1.-, 3.1.1.3 | LDH1 [I2H8D3_TETBL] or TGL4 [I2H8W8_TETBL] or TGL3 [I2H2A7_TETBL] or TGL5 [YOR081C] or ATG15 [I2H944_TETBL] | -
TAG lipase (1-16:0, 2-16:1, 3-16:1), lipid particle | triglyceride (1-16:0, 2-16:1, 3-16:1) + H2O -> H+ + palmitoleate + diglyceride (1-16:0, 2-16:1) | lipid particle | 3.1.1.-, 3.1.1.3 | LDH1 [I2H8D3_TETBL] or TGL4 [I2H8W8_TETBL] or TGL3 [I2H2A7_TETBL] or TGL5 [YOR081C] | -
TAG lipase (1-16:0, 2-16:1, 3-18:0), lipid particle | triglyceride (1-16:0, 2-16:1, 3-18:0) + H2O -> H+ + stearate + diglyceride (1-16:0, 2-16:1) | lipid particle | 3.1.1.-, 3.1.1.3 | LDH1 [I2H8D3_TETBL] or TGL4 [I2H8W8_TETBL] or TGL3 [I2H2A7_TETBL] or TGL5 [YOR081C] | -
TAG lipase (1-16:0, 2-16:1, 3-18:1), lipid particle | triglyceride (1-16:0, 2-16:1, 3-18:1) + H2O -> H+ + oleate + diglyceride (1-16:0, 2-16:1) | lipid particle | 3.1.1.-, 3.1.1.3 | LDH1 [I2H8D3_TETBL] or TGL4 [I2H8W8_TETBL] or TGL3 [I2H2A7_TETBL] or TGL5 [YOR081C] | -
TAG lipase (1-16:1, 2-16:1, 3-16:0), lipid particle | triglyceride (1-16:1, 2-16:1, 3-16:0) + H2O -> H+ + palmitate + diglyceride (1-16:1, 2-16:1) | lipid particle | 3.1.1.-, 3.1.1.3 | LDH1 [I2H8D3_TETBL] or TGL4 [I2H8W8_TETBL] or TGL3 [I2H2A7_TETBL] or TGL5 [YOR081C] | -
TAG lipase (1-16:1, 2-16:1, 3-16:1), lipid particle | triglyceride (1-16:1, 2-16:1, 3-16:1) + H2O -> H+ + palmitoleate + diglyceride (1-16:1, 2-16:1) | lipid particle | 3.1.1.-, 3.1.1.3 | LDH1 [I2H8D3_TETBL] or TGL4 [I2H8W8_TETBL] or TGL3 [I2H2A7_TETBL] or TGL5 [YOR081C] | -
TAG lipase (1-16:1, 2-16:1, 3-18:0), lipid particle | triglyceride (1-16:1, 2-16:1, 3-18:0) + H2O -> H+ + stearate + diglyceride (1-16:1, 2-16:1) | lipid particle | 3.1.1.-, 3.1.1.3 | LDH1 [I2H8D3_TETBL] or TGL4 [I2H8W8_TETBL] or TGL3 [I2H2A7_TETBL] or TGL5 [YOR081C] | -
TAG lipase (1-16:1, 2-16:1, 3-18:1), lipid particle | triglyceride (1-16:1, 2-16:1, 3-18:1) + H2O -> H+ + oleate + diglyceride (1-16:1, 2-16:1) | lipid particle | 3.1.1.-, 3.1.1.3 | LDH1 [I2H8D3_TETBL] or TGL4 [I2H8W8_TETBL] or TGL3 [I2H2A7_TETBL] or TGL5 [YOR081C] | -
TAG lipase (1-18:0, 2-16:1, 3-16:0), lipid particle | triglyceride (1-18:0, 2-16:1, 3-16:0) + H2O -> H+ + palmitate + diglyceride (1-18:0, 2-16:1) | lipid particle | 3.1.1.-, 3.1.1.3 | LDH1 [I2H8D3_TETBL] or TGL4 [I2H8W8_TETBL] or TGL3 [I2H2A7_TETBL] or TGL5 [YOR081C] | -
TAG lipase (1-18:0, 2-16:1, 3-16:1), lipid particle | triglyceride (1-18:0, 2-16:1, 3-16:1) + H2O -> H+ + palmitoleate + diglyceride (1-18:0, 2-16:1) | lipid particle | 3.1.1.-, 3.1.1.3 | LDH1 [I2H8D3_TETBL] or TGL4 [I2H8W8_TETBL] or TGL3 [I2H2A7_TETBL] or TGL5 [YOR081C] | -
TAG lipase (1-18:0, 2-16:1, 3-18:0), lipid particle | triglyceride (1-18:0, 2-16:1, 3-18:0) + H2O -> H+ + stearate + diglyceride (1-18:0, 2-16:1) | lipid particle | 3.1.1.-, 3.1.1.3 | LDH1 [I2H8D3_TETBL] or TGL4 [I2H8W8_TETBL] or TGL3 [I2H2A7_TETBL] or TGL5 [YOR081C] | -
TAG lipase (1-18:0, 2-16:1, 3-18:1), lipid particle | triglyceride (1-18:0, 2-16:1, 3-18:1) + H2O -> H+ + oleate + diglyceride (1-18:0, 2-16:1) | lipid particle | 3.1.1.-, 3.1.1.3 | LDH1 [I2H8D3_TETBL] or TGL4 [I2H8W8_TETBL] or TGL3 [I2H2A7_TETBL] or TGL5 [YOR081C] | -
TAG lipase (1-18:1, 2-16:1, 3-16:0), lipid particle | triglyceride (1-18:1, 2-16:1, 3-16:0) + H2O -> H+ + palmitate + diglyceride (1-18:1, 2-16:1) | lipid particle | 3.1.1.-, 3.1.1.3 | LDH1 [I2H8D3_TETBL] or TGL4 [I2H8W8_TETBL] or TGL3 [I2H2A7_TETBL] or TGL5 [YOR081C] | -
TAG lipase (1-18:1, 2-16:1, 3-16:1), lipid particle | triglyceride (1-18:1, 2-16:1, 3-16:1) + H2O -> H+ + palmitoleate + diglyceride (1-18:1, 2-16:1) | lipid particle | 3.1.1.-, 3.1.1.3 | LDH1 [I2H8D3_TETBL] or TGL4 [I2H8W8_TETBL] or TGL3 [I2H2A7_TETBL] or TGL5 [YOR081C] | -
TAG lipase (1-18:1, 2-16:1, 3-18:0), lipid particle | triglyceride (1-18:1, 2-16:1, 3-18:0) + H2O -> H+ + stearate + diglyceride (1-18:1, 2-16:1) | lipid particle | 3.1.1.-, 3.1.1.3 | LDH1 [I2H8D3_TETBL] or TGL4 [I2H8W8_TETBL] or TGL3 [I2H2A7_TETBL] or TGL5 [YOR081C] | -
TAG lipase (1-18:1, 2-16:1, 3-18:1), lipid particle | triglyceride (1-18:1, 2-16:1, 3-18:1) + H2O -> H+ + oleate + diglyceride (1-18:1, 2-16:1) | lipid particle | 3.1.1.-, 3.1.1.3 | LDH1 [I2H8D3_TETBL] or TGL4 [I2H8W8_TETBL] or TGL3 [I2H2A7_TETBL] or TGL5 [YOR081C] | -
TAG lipase (1-16:0, 2-18:1, 3-16:0), lipid particle | triglyceride (1-16:0, 2-18:1, 3-16:0) + H2O -> H+ + palmitate + diglyceride (1-16:0, 2-18:1) | lipid particle | 3.1.1.-, 3.1.1.3 | LDH1 [I2H8D3_TETBL] or TGL4 [I2H8W8_TETBL] or TGL3 [I2H2A7_TETBL] or TGL5 [YOR081C] | -
TAG lipase (1-16:0, 2-18:1, 3-16:1), lipid particle | triglyceride (1-16:0, 2-18:1, 3-16:1) + H2O -> H+ + palmitoleate + diglyceride (1-16:0, 2-18:1) | lipid particle | 3.1.1.-, 3.1.1.3 | LDH1 [I2H8D3_TETBL] or TGL4 [I2H8W8_TETBL] or TGL3 [I2H2A7_TETBL] or TGL5 [YOR081C] | -
TAG lipase (1-16:0, 2-18:1, 3-18:0), lipid particle | triglyceride (1-16:0, 2-18:1, 3-18:0) + H2O -> H+ + stearate + diglyceride (1-16:0, 2-18:1) | lipid particle | 3.1.1.-, 3.1.1.3 | LDH1 [I2H8D3_TETBL] or TGL4 [I2H8W8_TETBL] or TGL3 [I2H2A7_TETBL] or TGL5 [YOR081C] | -
TAG lipase (1-16:0, 2-18:1, 3-18:1), lipid particle | triglyceride (1-16:0, 2-18:1, 3-18:1) + H2O -> H+ + oleate + diglyceride (1-16:0, 2-18:1) | lipid particle | 3.1.1.-, 3.1.1.3 | LDH1 [I2H8D3_TETBL] or TGL4 [I2H8W8_TETBL] or TGL3 [I2H2A7_TETBL] or TGL5 [YOR081C] | -
TAG lipase (1-16:1, 2-18:1, 3-16:0), lipid particle | triglyceride (1-16:1, 2-18:1, 3-16:0) + H2O -> H+ + palmitate + diglyceride (1-16:1, 2-18:1) | lipid particle | 3.1.1.-, 3.1.1.3 | LDH1 [I2H8D3_TETBL] or TGL4 [I2H8W8_TETBL] or TGL3 [I2H2A7_TETBL] or TGL5 [YOR081C] | -
TAG lipase (1-16:1, 2-18:1, 3-16:1), lipid particle | triglyceride (1-16:1, 2-18:1, 3-16:1) + H2O -> H+ + palmitoleate + diglyceride (1-16:1, 2-18:1) | lipid particle | 3.1.1.-, 3.1.1.3 | LDH1 [I2H8D3_TETBL] or TGL4 [I2H8W8_TETBL] or TGL3 [I2H2A7_TETBL] or TGL5 [YOR081C] | -
TAG lipase (1-16:1, 2-18:1, 3-18:0), lipid particle | triglyceride (1-16:1, 2-18:1, 3-18:0) + H2O -> H+ + stearate + diglyceride (1-16:1, 2-18:1) | lipid particle | 3.1.1.-, 3.1.1.3 | LDH1 [I2H8D3_TETBL] or TGL4 [I2H8W8_TETBL] or TGL3 [I2H2A7_TETBL] or TGL5 [YOR081C] | -
TAG lipase (1-16:1, 2-18:1, 3-18:1), lipid particle | triglyceride (1-16:1, 2-18:1, 3-18:1) + H2O -> H+ + oleate + diglyceride (1-16:1, 2-18:1) | lipid particle | 3.1.1.-, 3.1.1.3 | LDH1 [I2H8D3_TETBL] or TGL4 [I2H8W8_TETBL] or TGL3 [I2H2A7_TETBL] or TGL5 [YOR081C] | -
TAG lipase (1-18:0, 2-18:1, 3-16:0), lipid particle | triglyceride (1-18:0, 2-18:1, 3-16:0) + H2O -> H+ + palmitate + diglyceride (1-18:0, 2-18:1) | lipid particle | 3.1.1.-, 3.1.1.3 | LDH1 [I2H8D3_TETBL] or TGL4 [I2H8W8_TETBL] or TGL3 [I2H2A7_TETBL] or TGL5 [YOR081C] | -
TAG lipase (1-18:0, 2-18:1, 3-16:1), lipid particle | triglyceride (1-18:0, 2-18:1, 3-16:1) + H2O -> H+ + palmitoleate + diglyceride (1-18:0, 2-18:1) | lipid particle | 3.1.1.-, 3.1.1.3 | LDH1 [I2H8D3_TETBL] or TGL4 [I2H8W8_TETBL] or TGL3 [I2H2A7_TETBL] or TGL5 [YOR081C] | -
TAG lipase (1-18:0, 2-18:1, 3-18:0), lipid particle | triglyceride (1-18:0, 2-18:1, 3-18:0) + H2O -> H+ + stearate + diglyceride (1-18:0, 2-18:1) | lipid particle | 3.1.1.-, 3.1.1.3 | LDH1 [I2H8D3_TETBL] or TGL4 [I2H8W8_TETBL] or TGL3 [I2H2A7_TETBL] or TGL5 [YOR081C] | -
TAG lipase (1-18:0, 2-18:1, 3-18:1), lipid particle | triglyceride (1-18:0, 2-18:1, 3-18:1) + H2O -> H+ + oleate + diglyceride (1-18:0, 2-18:1) | lipid particle | 3.1.1.-, 3.1.1.3 | LDH1 [I2H8D3_TETBL] or TGL4 [I2H8W8_TETBL] or TGL3 [I2H2A7_TETBL] or TGL5 [YOR081C] | -
TAG lipase (1-18:1, 2-18:1, 3-16:0), lipid particle | triglyceride (1-18:1, 2-18:1, 3-16:0) + H2O -> H+ + palmitate + diglyceride (1-18:1, 2-18:1) | lipid particle | 3.1.1.-, 3.1.1.3 | LDH1 [I2H8D3_TETBL] or TGL4 [I2H8W8_TETBL] or TGL3 [I2H2A7_TETBL] or TGL5 [YOR081C] | -
TAG lipase (1-18:1, 2-18:1, 3-16:1), lipid particle | triglyceride (1-18:1, 2-18:1, 3-16:1) + H2O -> H+ + palmitoleate + diglyceride (1-18:1, 2-18:1) | lipid particle | 3.1.1.-, 3.1.1.3 | LDH1 [I2H8D3_TETBL] or TGL4 [I2H8W8_TETBL] or TGL3 [I2H2A7_TETBL] or TGL5 [YOR081C] | -
TAG lipase (1-18:1, 2-18:1, 3-18:0), lipid particle | triglyceride (1-18:1, 2-18:1, 3-18:0) + H2O -> H+ + stearate + diglyceride (1-18:1, 2-18:1) | lipid particle | 3.1.1.-, 3.1.1.3 | LDH1 [I2H8D3_TETBL] or TGL4 [I2H8W8_TETBL] or TGL3 [I2H2A7_TETBL] or TGL5 [YOR081C] | -
TAG lipase (1-18:1, 2-18:1, 3-18:1), lipid particle | triglyceride (1-18:1, 2-18:1, 3-18:1) + H2O -> H+ + oleate + diglyceride (1-18:1, 2-18:1) | lipid particle | 3.1.1.-, 3.1.1.3 | LDH1 [I2H8D3_TETBL] or TGL4 [I2H8W8_TETBL] or TGL3 [I2H2A7_TETBL] or TGL5 [YOR081C] | -
PC phospholipase A2 (1-16:0, 2-16:1), lipid particle | H2O + phosphatidylcholine (1-16:0, 2-16:1) -> H+ + palmitoleate + 1-acylglycerophosphocholine (16:0) | lipid particle | 3.1.1.3 | TGL4 [I2H8W8_TETBL] | -
PC phospholipase A2 (1-16:1, 2-16:1), lipid particle | H2O + phosphatidylcholine (1-16:1, 2-16:1) -> H+ + palmitoleate + 1-acylglycerophosphocholine (16:1) | lipid particle | 3.1.1.3 | TGL4 [I2H8W8_TETBL] | -
PC phospholipase A2 (1-18:0, 2-16:1), lipid particle | H2O + phosphatidylcholine (1-18:0, 2-16:1) -> H+ + palmitoleate + 1-acylglycerophosphocholine (18:0) | lipid particle | 3.1.1.3 | TGL4 [I2H8W8_TETBL] | -
PC phospholipase A2 (1-18:1, 2-16:1), lipid particle | H2O + phosphatidylcholine (1-18:1, 2-16:1) -> H+ + palmitoleate + 1-acylglycerophosphocholine (18:1) | lipid particle | 3.1.1.3 | TGL4 [I2H8W8_TETBL] | -
PC phospholipase A2 (1-16:0, 2-18:1), lipid particle | H2O + phosphatidylcholine (1-16:0, 2-18:1) -> H+ + oleate + 1-acylglycerophosphocholine (16:0) | lipid particle | 3.1.1.3 | TGL4 [I2H8W8_TETBL] | -
PC phospholipase A2 (1-16:1, 2-18:1), lipid particle | H2O + phosphatidylcholine (1-16:1, 2-18:1) -> H+ + oleate + 1-acylglycerophosphocholine (16:1) | lipid particle | 3.1.1.3 | TGL4 [I2H8W8_TETBL] | -
PC phospholipase A2 (1-18:0, 2-18:1), lipid particle | H2O + phosphatidylcholine (1-18:0, 2-18:1) -> H+ + oleate + 1-acylglycerophosphocholine (18:0) | lipid particle | 3.1.1.3 | TGL4 [I2H8W8_TETBL] | -
PC phospholipase A2 (1-18:1, 2-18:1), lipid particle | H2O + phosphatidylcholine (1-18:1, 2-18:1) -> H+ + oleate + 1-acylglycerophosphocholine (18:1) | lipid particle | 3.1.1.3 | TGL4 [I2H8W8_TETBL] | -
PE phospholipase A2 (1-16:0, 2-16:1), lipid particle | H2O + phosphatidylethanolamine (1-16:0, 2-16:1) -> H+ + palmitoleate + 1-acylglycerophosphoethanolamine (16:0) | lipid particle | 3.1.1.3 | TGL4 [I2H8W8_TETBL] | -
PE phospholipase A2 (1-16:1, 2-16:1), lipid particle | H2O + phosphatidylethanolamine (1-16:1, 2-16:1) -> H+ + palmitoleate + 1-acylglycerophosphoethanolamine (16:1) | lipid particle | 3.1.1.3 | TGL4 [I2H8W8_TETBL] | -
PE phospholipase A2 (1-18:0, 2-16:1), lipid particle | H2O + phosphatidylethanolamine (1-18:0, 2-16:1) -> H+ + palmitoleate + 1-acylglycerophosphoethanolamine (18:0) | lipid particle | 3.1.1.3 | TGL4 [I2H8W8_TETBL] | -
PE phospholipase A2 (1-18:1, 2-16:1), lipid particle | H2O + phosphatidylethanolamine (1-18:1, 2-16:1) -> H+ + palmitoleate + 1-acylglycerophosphoethanolamine (18:1) | lipid particle | 3.1.1.3 | TGL4 [I2H8W8_TETBL] | -
PE phospholipase A2 (1-16:0, 2-18:1), lipid particle | H2O + phosphatidylethanolamine (1-16:0, 2-18:1) -> H+ + oleate + 1-acylglycerophosphoethanolamine (16:0) | lipid particle | 3.1.1.3 | TGL4 [I2H8W8_TETBL] | -
PE phospholipase A2 (1-16:1, 2-18:1), lipid particle | H2O + phosphatidylethanolamine (1-16:1, 2-18:1) -> H+ + oleate + 1-acylglycerophosphoethanolamine (16:1) | lipid particle | 3.1.1.3 | TGL4 [I2H8W8_TETBL] | -
PE phospholipase A2 (1-18:0, 2-18:1), lipid particle | H2O + phosphatidylethanolamine (1-18:0, 2-18:1) -> H+ + oleate + 1-acylglycerophosphoethanolamine (18:0) | lipid particle | 3.1.1.3 | TGL4 [I2H8W8_TETBL] | -
PE phospholipase A2 (1-18:1, 2-18:1), lipid particle | H2O + phosphatidylethanolamine (1-18:1, 2-18:1) -> H+ + oleate + 1-acylglycerophosphoethanolamine (18:1) | lipid particle | 3.1.1.3 | TGL4 [I2H8W8_TETBL] | -
glycerol-3-phosphate dehydrogenase (fad) | FAD + glycerol 3-phosphate -> dihydroxyacetone phosphate + FADH2 | mitochondrion | 1.1.5.3 | GUT2 [I2H4C9_TETBL] | -
glycerol-3-phosphate dehydrogenase (NAD) | dihydroxyacetone phosphate + H+ + NADH -> glycerol 3-phosphate + NAD | mitochondrion | 1.1.1.8 | GPD2 [I2H5H2_TETBL] | -

Subsystem: Glycerophospholipid metabolism